# Protein modification > phosphorylation > TKL protein kinase superfamily > MLK protein kinase families > protein kinase (MLK-PP2C)

Organism: Setaria viridis
Source: MapMan bin assignment (PLAZA 5.0)

Genes assigned to this bin (1):
- LOC117855728 (protein kinase and PP2C-like domain-containing protein)

Identifier: 18.4.1.31.3
Parent bin: Protein modification > phosphorylation > TKL protein kinase superfamily > MLK protein kinase families
